Glyoxylate cycle in Rhodoferax koreensis

Class: Carbohydrate metabolism. Proteins placed by automatic annotation (unreviewed entries).

Sub-pathway: (S)-malate from isocitrate
Step 2 of 2: malate synthase (EC 2.3.3.9). Genes: glcB (RD110_25305, A0A1P8K275)
  glyoxylate + acetyl-CoA + H2O = (S)-malate + CoA + H(+) [RHEA:18181]
